A KEGG organism pathway
Organism: Ceratosolen solmsi marchali (fig wasp) (Eukaryotes > Animals > Insects > Hymenoptera)
Derived from the reference map by orthology, which does not show that the pathway is active here.

Reactions:
  Morphine (BAN) => Morphine-3-glucuronide. Morphine + UDP-glucuronate <=> Morphine-3-glucuronide + UDP (R08262, EC 2.4.1.17). Catalysed by glucuronosyltransferase: 105364075, 105360477, 105363514, 105362519.
  Morphine (BAN) => Morphine-6-glucuronide. Morphine + UDP-glucuronate <=> Morphine-6-glucuronide + UDP (R08263, EC 2.4.1.17). Catalysed by glucuronosyltransferase: 105364075, 105360477, 105363514, 105362519.
  Codeine (USP) => Codeine-6-glucuronide. UDP-glucuronate + Codeine <=> UDP + Codeine-6-glucuronide (R08261, EC 2.4.1.17). Catalysed by glucuronosyltransferase: 105364075, 105360477, 105363514, 105362519.
  Aldophosphamide => 4-Glutathionyl cyclophosphamide. Aldophosphamide + Glutathione <=> 4-Glutathionyl cyclophosphamide + H2O (R08280, EC 2.5.1.18). Catalysed by glutathione S-transferase: 105366403, 105362421, 105361786, 105362250; prostaglandin-H2 D-isomerase / glutathione transferase: 105362704, 105361558, 105363825, 105363774.
  Aldophosphamide => Alcophosphamide. Aldophosphamide + NADH + H+ <=> Alcophosphamide + NAD+ (R08281, EC 1.1.1.1). Catalysed by S-(hydroxymethyl)glutathione dehydrogenase / alcohol dehydrogenase: Fdh (105366135).
  2-Phenyl-1,3-propanediol monocarbamate => 3-Carbamoyl-2-phenylpropionaldehyde. 2-Phenyl-1,3-propanediol monocarbamate + NAD+ <=> 3-Carbamoyl-2-phenylpropionaldehyde + NADH + H+ (R08306, EC 1.1.1.1). Catalysed by S-(hydroxymethyl)glutathione dehydrogenase / alcohol dehydrogenase: Fdh.
  4-Hydroxy-5-phenyltetrahydro-1,3-oxazin-2-one => 5-Phenyl-1,3-oxazinane-2,4-dione. 4-Hydroxy-5-phenyltetrahydro-1,3-oxazin-2-one + NAD+ <=> 5-Phenyl-1,3-oxazinane-2,4-dione + NADH + H+ (R08310, EC 1.1.1.1). Catalysed by S-(hydroxymethyl)glutathione dehydrogenase / alcohol dehydrogenase: Fdh.
  Didemethylcitalopram => Citalopram aldehyde. Didemethylcitalopram + H2O + Oxygen <=> Citalopram aldehyde + Ammonia + Hydrogen peroxide (R08348, EC 1.4.3.4). Catalysed by monoamine oxidase: 105360671.
  Demethylcitalopram => Citalopram aldehyde. Demethylcitalopram + Oxygen + H2O <=> Citalopram aldehyde + Methylamine + Hydrogen peroxide (R08347, EC 1.4.3.4). Catalysed by monoamine oxidase: 105360671.
  Citalopram (USP/INN) => Citalopram aldehyde. Citalopram + Oxygen + H2O <=> Citalopram aldehyde + Dimethylamine + Hydrogen peroxide (R08346, EC 1.4.3.4). Catalysed by monoamine oxidase: 105360671.

The pathway described above: Drug metabolism - cytochrome P450 - Ceratosolen solmsi marchali (fig wasp)
KEGG pathway csol00982
Class: Metabolism > Xenobiotics biodegradation and metabolism
